A pathway in Mus musculus.

How the pathway is wired (the order is not curated; it follows the arrows of the diagram):
1. Regulators of PRNP (Rfx5, Tbp, Bcl11a, Stat3, Rad21, Ctcf, Pax5, Pou2f2, Mef2c, Nfkb1, Batf, Spi1, Ep300, Ebf1, Irf4, Smc3, Rxra, Chd2) leads to Prnp
2. Prnp binds Ncam1 (inhibited by Prnp)
3. Ncam1 is converted to Fyn
4. Ncam1 stimulates Fgfr1
5. Prnp is converted to Prnp (catalysed by Prnp)
6. Prnp binds PrP receptor ?
7. PrP receptor ? leads to Ca²⁺ [endoplasmic reticulum]
8. Ca²⁺ [endoplasmic reticulum] leads to Casp12 [endoplasmic reticulum]
9. Casp12 [endoplasmic reticulum] is converted to Casp12
10. Casp12 stimulates Casp3
11. Casp3 stimulates [Apoptosis]
12. (Fyn, Ptk2) stimulates (Elk1, Mapk3, Mapk1, Nfkb1)
13. (Fyn, Ptk2) binds Ncam1
14. Ptk2 stimulates Creb1
15. Creb1 inhibits [Apoptosis]
16. Bcl2 inhibits Casp12 [endoplasmic reticulum]
17. Z-DEVD-FMK inhibits Casp3

Also drawn, without a connecting line: Pdia3; Hspa5; Hsp90b1

Members (33): Rfx5, Elk1, Creb1, Fgfr1, Tbp, Bcl11a, Stat3, Casp12, Mapk3, Hsp90b1, Rad21, Ncam1, Pdia3, Ctcf, Pax5, Fyn, Prnp, Pou2f2, Mef2c, Nfkb1, Casp3, Batf, Spi1, Ep300, Ebf1, Bcl2, Irf4, Smc3, Rxra, Mapk1, Ptk2, Chd2, Hspa5

Compounds: Z-DEVD-FMK (CHEBI:138013), Ca²⁺ (CHEBI:29108)

Pathway name: Prion disease pathway
Mus musculus pathway, WikiPathways WP3995
This pathway was inferred from Homo sapiens pathway WP3995.gpml (WP3995_r140058) with a 97.0% conversion rate.
Classified as: disease pathway; prion disease; prion disease pathway

Prion diseases are rare, genetic, transmissible and sporadic diseases, which are caused by mutations in the PRNP gene. This gene is located on chromosome 20p13 and is composed of two exons. Mutations in the PRNP gene cause conformational changes in the prion protein (PRNP). The normal PRNP (protein) changes into the pathologic PRNP. A molecular pathway can give a better understanding in prion diseases.


This pathway is a prion disease pathway, that describes what happens when there is a mutation in the PRNP gene. The left part of the pathway represents the pathway retrieved from literature and the right part of the pathway represents data found using databases. The left part shos the interaction of pathological prion protein with an unknown receptor protein, this interaction activates a signalling pathway. The endoplasmic reticulum releases calcium and ER stress is induced. Activation of Caspase 12 by ER-stress is followed by cleavage and activation of the executioner Caspase-3, causing neuronal apoptosis. According to the databases, NCAM-1 can initiate two mechanisms: the activation of FGFR and formation of intracellular signalling complexes. NCAM-1 interacts with Fyn and FAK, resulting in phosphorylation of these two tyrosine kinases. Phosphorylation of Fyn and FAK results in activation of MAPK, ERK1 and 2, cAMP response element binding protein (CREB) and transcription factors ELK and NFkB. CREB activates transcription of genes which are important for axonal growth, survival, and synaptic plasticity in neurons.

Proteins on this pathway have targeted assays available via the CPTAC Assay Portal.

Linked pathways: Apoptosis
Diagram labels: Neuron
Literature for components:
- Casp12: PMID 14532116
- PrP receptor ?: PMID 14532116
- Prnp: PMID 14532116
- Casp3: PMID 14532116
- Bcl2: PMID 14532116
- Ca²⁺: PMID 14532116
References:
- Hetz C et al. (2003) Caspase-12 and endoplasmic reticulum stress mediate neurotoxicity of pathological prion protein. EMBO J. PMID 14532116